3-deoxy-D-manno-octulosonate biosynthesis in Porphyromonas macacae

Class: Carbohydrate biosynthesis. Proteins placed by automatic annotation (unreviewed entries).

Sub-pathway: 3-deoxy-D-manno-octulosonate from D-ribulose 5-phosphate
Step 2 of 3: 3-deoxy-8-phosphooctulonate synthase (EC 2.5.1.55). Genes: HQ47_03175 (A0A0A2EES4)
  D-arabinose 5-phosphate + phosphoenolpyruvate + H2O = 3-deoxy-alpha-D-manno-2-octulosonate-8-phosphate + phosphate [RHEA:14053]
